Tricarboxylic acid cycle in Vibrio nereis

Class: Carbohydrate metabolism. Proteins placed by automatic annotation (unreviewed entries).

Sub-pathway: isocitrate from oxaloacetate
Step 1 of 2: citrate synthase (unknown stereospecificity) (EC 2.3.3.16); citrate (Si)-synthase (EC 2.3.3.1). Genes: gltA (AKJ17_07605, A0A0M0HPD5)
  oxaloacetate + acetyl-CoA + H2O = citrate + CoA + H(+) [RHEA:16845]
Step 1 of 2: citrate synthase (unknown stereospecificity) (EC 2.3.3.16); citrate (Si)-synthase (EC 2.3.3.1); 2-methylcitrate synthase (EC 2.3.3.5). Genes: AKJ17_01780 (A0A0M0HU01)
  oxaloacetate + acetyl-CoA + H2O = citrate + CoA + H(+) [RHEA:16845]
  propanoyl-CoA + oxaloacetate + H2O = (2S,3S)-2-methylcitrate + CoA + H(+) [RHEA:23780]
Step 2 of 2: aconitate hydratase (EC 4.2.1.3); 2-methylisocitrate dehydratase (EC 4.2.1.99). Genes: AKJ17_02275 (A0A0M0HSJ3)
  citrate = D-threo-isocitrate [RHEA:10336]
  (2S,3R)-3-hydroxybutane-1,2,3-tricarboxylate = 2-methyl-cis-aconitate + H2O [RHEA:17941]

Sub-pathway: succinate from succinyl-CoA (ligase route)
Step 1 of 1: succinate--CoA ligase (ADP-forming) (EC 6.2.1.5); succinate--CoA ligase (GDP-forming) (EC 6.2.1.4). Genes: sucD (AKJ17_07565, A0A0M0HPG8), sucC (AKJ17_07570, A0A0M0HPV3)
  succinate + ATP + CoA = succinyl-CoA + ADP + phosphate [RHEA:17661]
  GTP + succinate + CoA = succinyl-CoA + GDP + phosphate [RHEA:22120]

Sub-pathway: fumarate from succinate (eukaryal route)
Step 1 of 1: succinate dehydrogenase (EC 1.3.5.1). Genes: sdhA (AKJ17_07590, A0A0M0HPH4)
  a quinone + succinate = fumarate + a quinol [RHEA:40523]

Sub-pathway: (S)-malate from fumarate
Step 1 of 1: fumarate hydratase (EC 4.2.1.2). Genes: aspA (AKJ17_03985, A0A0M0HRZ2)
  (S)-malate = fumarate + H2O [RHEA:12460]

Not placed at a step:
Other members. Genes: sdhD (AKJ17_07595, A0A0M0HPW0)
